Gut microbiome atlas model msp_0942: Phosphonate and phosphinate metabolism
Organism: Coriobacteriia bacterium CIM:MAG 1296 1 (metagenomic species pangenome msp_0942)
3 reactions.
The model file names no subsystems; reactions are grouped by the subsystem or pathway that their identifiers have in BiGG, VMH, KEGG or MetaCyc, so a group may be only a fragment of its pathway.

- Phosphoenolpyruvate → H+ + 3-Phosphonopyruvate in the cytosol. Phosphoenolpyruvate 2,3-phosphonomutase (EC 5.4.2.9), no gene assigned.
- Pyruvate + Ciliatine ⇌ L-Alanine + Phosphonoacetaldehyde in the cytosol. (2-Aminoethyl)phosphonate:pyruvate aminotransferase (EC 2.6.1.37), no gene assigned.
- Acetyl-CoA + Demethylphosphinothricin ⇌ CoA + N-Adpt in the cytosol. acetyl-CoA:demethylphosphinothricin N-acetyltransferase (EC 2.3.1.-, 2.3.1.183), no gene assigned.